Protein biosynthesis > ribosome biogenesis > large ribosomal subunit (LSU) > LSU proteome > component RPL13a
Brassica rapa, MapMan bin assignment (PLAZA 5.0)

Identifier: 17.1.2.1.14
Parent bin: Protein biosynthesis > ribosome biogenesis > large ribosomal subunit (LSU) > LSU proteome

Genes assigned to this bin (6):
- BraA02t08752Z
- BraA03t13527Z
- BraA06t26807Z
- BraA07t28526Z
- BraA09t36097Z
- BraA09t36945Z
